Organism: Neisseria chenwenguii. Proteins placed by automatic annotation (unreviewed entries).

Sub-pathway: FAD from FMN
Step 1 of 1: FAD synthase (EC 2.7.7.2); riboflavin kinase (EC 2.7.1.26). Genes: ribF (BG910_04320, A0A220S1J1)
  FMN + ATP + H(+) = FAD + diphosphate [RHEA:17237]
  riboflavin + ATP = FMN + ADP + H(+) [RHEA:14357]

Pathway: FAD biosynthesis (cofactor biosynthesis) in Neisseria chenwenguii.
